A KEGG organism pathway
Organism: Methylacidimicrobium sp. AP8 (Prokaryotes > Bacteria > Verrucomicrobiota > Methylacidimicrobium)
Derived from the reference map by orthology, which does not show that the pathway is active here.

## Genes
rpoB (MTHMO_0719): RNA polymerase, beta subunit [K03043; EC 2.7.7.6]
rpoC (MTHMO_0720): RNA polymerase, beta prime subunit [K03046; EC 2.7.7.6]
rpoA (MTHMO_1433): RNA polymerase, alpha subunit [K03040; EC 2.7.7.6]
MTHMO_1168: protein of unknown function [K03060; EC 2.7.7.6]

The pathway described above: RNA polymerase - Methylacidimicrobium sp. AP8
KEGG pathway meap03020
Class: Genetic Information Processing > Transcription
